GMP biosynthesis in Flavobacterium stagni

Class: Purine metabolism. Proteins placed by automatic annotation (unreviewed entries).

Sub-pathway: GMP from XMP (L-Gln route)
Step 1 of 1: GMP synthase (glutamine-hydrolyzing) (EC 6.3.5.2). Genes: guaA (EQG61_04600, A0A4V1N2S6)
  XMP + L-glutamine + ATP + H2O = GMP + L-glutamate + AMP + diphosphate + 2 H(+) [RHEA:11680]
